(1,4)-β-D-xylan degradation

Organism: Vitis vinifera
Source: GrapeCyc enzyme list, placed on PMN pathways by enzyme name (computationally predicted pathway/genome database)

Identifier: PWY-6717
Pathway class: Glycan Degradation; Xylan Degradation
Evidence in the reference record: computational

Summary (from the reference record of this pathway):
Xylan is found in the cell walls of plants and some green and red algae, and is the major constituent of hemicellulose. By far the more common type of xylan is a (1→4)-β-D-xylan, a linear polymer of β-D-xylopyranose residues linked by (1→4) glycosidic bonds. This polysaccharide backbone is often decorated by additional sugars, forming complex polymers such as arabinoxylan and glucuronoxylan. Arabinoxylans have been identified in wheat, rye, barley, oat, rice, sorghum, as well as in some other plants: pangola grass, bamboo shoots and rye grass. Glucuronoxylans and glucuronoarabinoxylans are located mainly in the secondary wall and function as an adhesive by forming covalent and non-covalent bonds with lignin, cellulose and other polymers essential to the integrity of the cell wall. Angiosperm (hardwood) glucuronoxylans also have a high rate of substitution (70–80%) by acetyl groups, at position 2 and/or 3 of the β-D-xylopyranosyl The degradation of cell wall is immensely important in industrial production as a supplement in animal feed, food and beverages, textiles, bleaching and production of biofuels. The main enzymes involved in xylan degradation are the xylanases. These enzymes are produced mainly by microorganisms that break down plant cell walls, but are also present in marine algae, protozoans, crustaceans, insects, snails and seeds of land plants [PMID 9118232]. The principle source of xylanases for the industry are filamentous fungi, since they secrete these enzymes into the medium and their xylanase levels are very high [PMID 15944805]. In recent years there has been a focus on xylanases from extremophiles that can withstand high temperatures and extreme pH found during industrial processes [PMID 21120468]. Due to the complex structure of xylan polymers, degradation requires a number of different types of enzymes working in tandem. These include endoxylanases (EC 3.2.1.8, endo-1,4-β-xylanase; EC 3.2.1.136, glucuronoarabinoxylan endo-1,4-β-xylanase), β-xylosidases (EC 3.2.1.156, oligosaccharide reducing-end xylanase; EC 3.2.1.37, xylan 1,4-β-xylosidase), ferulate esterases (EC 3.1.1.73), acetylxylan esterases (EC 3.1.1.72), α-glucuronidases (EC 3.2.1.139), arabinases (EC 3.2.1.99 and arabinofuranosidases (EC 3.2.1.55).

Steps:
1. a (1→4)-β-D-xylan + n H2O => n (1->4)-β-D-xylan oligosaccharide (EC 3.2.1.8; 3.2.1.8-RXN)
   enzyme: endo-1,4-beta-xylanase, encoded by Vitvi03g00653, Vitvi03g00654, Vitvi03g00655, Vitvi03g00661, Vitvi18g00601, Vitvi03g04209, Vitvi14g04422, Vitvi03g00125
2. a (1->4)-β-D-xylan oligosaccharide + n H2O => n β-D-xylopyranose (EC 3.2.1.37; 3.2.1.37-RXN)
   no enzyme is linked to this step in the database

Genes (8): Vitvi03g00653, Vitvi03g00654, Vitvi03g00655, Vitvi03g00661, Vitvi18g00601, Vitvi03g04209, Vitvi14g04422, Vitvi03g00125
